# RNA biosynthesis > transcriptional regulation > B3  transcription factor superfamily > transcription factor (LAV-VAL)

Organism: Anthoceros agrestis
Source: MapMan bin assignment (PLAZA 5.0)

Genes assigned to this bin (1):
- AagrBONN_evm.TU.Sc2ySwM_228.3809

Identifier: 15.5.5.4
Parent bin: RNA biosynthesis > transcriptional regulation > B3  transcription factor superfamily
